Quinolate metabolism in Notodromas monacha

Class: Secondary metabolite metabolism. Proteins placed by automatic annotation (unreviewed entries).

Member: aminocarboxymuconate-semialdehyde decarboxylase (EC 4.1.1.45). Genes: NMOB1V02_LOCUS12804 (A0A7R9C3Y2), NMOB1V02_LOCUS1114 (A0A7R9G9W1)
  (2Z,4Z)-2-amino-3-carboxymuconate 6-semialdehyde + H(+) = 2-aminomuconate 6-semialdehyde + CO2 [RHEA:16557]
